EMBL GEMs Rubripirellula obstinata CECT 8602: Fatty acid synthesis
Organism: Rubripirellula obstinata CECT 8602
3 reactions and 2 genes.
The model file names no subsystems; reactions are grouped by the subsystem or pathway that their identifiers have in BiGG, VMH, KEGG or MetaCyc, so a group may be only a fragment of its pathway.

- Acetyl-CoA + 23 H+ + 8 Malonyl-CoA + 16 Nicotinamide adenine dinucleotide phosphate - reduced -> 8 CO2 + 9 Coenzyme A + 7 H2O + 16 Nicotinamide adenine dinucleotide phosphate + Octadecanoate (n-C18:0) in the cytosol. B-ketoacyl synthetase (octadecanoate) (EC 2.3.1.41), encoded by WP_068258254.1 and WP_068263202.1.
- Acetyl-CoA + 22 H+ + 8 Malonyl-CoA + 15 Nicotinamide adenine dinucleotide phosphate - reduced -> 8 CO2 + 9 Coenzyme A + 7 H2O + 15 Nicotinamide adenine dinucleotide phosphate + Octadecenoate (n-C18:1) in the cytosol. B-ketoacyl synthetase (n-C18:1), encoded by WP_068258254.1 and WP_068263202.1.
- Acetyl-CoA + 19 H+ + 7 Malonyl-CoA + 13 Nicotinamide adenine dinucleotide phosphate - reduced -> 7 CO2 + 8 Coenzyme A + 6 H2O + Hexadecenoate (n-C16:1) + 13 Nicotinamide adenine dinucleotide phosphate in the cytosol. B-ketoacyl synthetase (n-C16:1), encoded by WP_068258254.1 and WP_068263202.1.